One carbon pool by folate - Bombyx mori (domestic silkworm)
KEGG pathway bmor00670
Organism: Bombyx mori (domestic silkworm) (Eukaryotes > Animals > Insects > Lepidoptera)
Genes are placed on KEGG's reference pathway by orthology. The organism may not use every step.
Class: Metabolism > Metabolism of cofactors and vitamins

C1-unit interconversion, eukaryotes (module M00141, complete in this genome):
1) Tetrahydrofolate <=> 5,10-Methylenetetrahydrofolate. 5,10-Methylenetetrahydrofolate + Glycine + H2O <=> Tetrahydrofolate + L-Serine (R00945, EC 2.1.2.1). Catalysed by glycine hydroxymethyltransferase: Shmt (692975).
2) 5,10-Methylenetetrahydrofolate <=> 5,10-Methenyltetrahydrofolate. 5,10-Methylenetetrahydrofolate + NADP+ <=> 5,10-Methenyltetrahydrofolate + NADPH (R01220, EC 1.5.1.5). Catalysed by methylenetetrahydrofolate dehydrogenase (NADP+) / methenyltetrahydrofolate cyclohydrolase / formyltetrahydrofolate synthetase: pug (101743494). Alternatively: 5,10-Methylenetetrahydrofolate + NAD+ <=> 5,10-Methenyltetrahydrofolate + NADH (R01218, EC 1.5.1.15). Catalysed by methylenetetrahydrofolate dehydrogenase(NAD+) / 5,10-methenyltetrahydrofolate cyclohydrolase: Nmdmc (101741628).
3) 5,10-Methenyltetrahydrofolate <=> 10-Formyltetrahydrofolate. 5,10-Methenyltetrahydrofolate + H2O <=> 10-Formyltetrahydrofolate + H+ (R01655, EC 3.5.4.9). Catalysed by methylenetetrahydrofolate dehydrogenase (NADP+) / methenyltetrahydrofolate cyclohydrolase / formyltetrahydrofolate synthetase: pug; methylenetetrahydrofolate dehydrogenase(NAD+) / 5,10-methenyltetrahydrofolate cyclohydrolase: Nmdmc.
4) 10-Formyltetrahydrofolate <=> Tetrahydrofolate. Tetrahydrofolate + Formate + ATP <=> ADP + Orthophosphate + 10-Formyltetrahydrofolate (R00943, EC 6.3.4.3). Catalysed by methylenetetrahydrofolate dehydrogenase (NADP+) / methenyltetrahydrofolate cyclohydrolase / formyltetrahydrofolate synthetase: pug.

Further reactions:
- Tetrahydrofolate <=> 5,10-Methylenetetrahydrofolate. [Protein]-S8-aminomethyldihydrolipoyllysine + Tetrahydrofolate <=> Dihydrolipoylprotein + 5,10-Methylenetetrahydrofolate + Ammonia (R04125, EC 2.1.2.10). Catalysed by glycine cleavage system T protein (aminomethyltransferase): 101744428.
- 5,10-Methylenetetrahydrofolate => 5-Methyltetrahydrofolate. 5-Methyltetrahydrofolate + NADP+ <=> 5,10-Methylenetetrahydrofolate + NADPH + H+ (R01224, EC 1.5.1.53). Catalysed by methylenetetrahydrofolate reductase (NADPH): 101735471.
- 5,10-Methylenetetrahydrofolate <=> Dihydrofolate. dUMP + 5,10-Methylenetetrahydrofolate <=> Dihydrofolate + dTMP (R02101, EC 2.1.1.45). Catalysed by thymidylate synthase: Tyms (692978).
- Dihydrofolate <=> Tetrahydrofolate. Tetrahydrofolate + NAD+ <=> Dihydrofolate + NADH + H+ (R00936, EC 1.5.1.3). Catalysed by dihydrofolate reductase: Dhfr (101745190).
- Dihydrofolate <=> Tetrahydrofolate. Tetrahydrofolate + NADP+ <=> Dihydrofolate + NADPH + H+ (R00939, EC 1.5.1.3). Catalysed by dihydrofolate reductase: Dhfr.
- 5,10-Methenyltetrahydrofolate => Folinic acid. Folinic acid <=> 5,10-Methenyltetrahydrofolate + H2O (R02300, EC 2.1.2.10). Catalysed by glycine cleavage system T protein (aminomethyltransferase): 101744428.
- Folinic acid => 5,10-Methenyltetrahydrofolate. ATP + Folinic acid + H+ <=> ADP + Orthophosphate + 5,10-Methenyltetrahydrofolate (R02301, EC 6.3.3.2). Catalysed by 5-formyltetrahydrofolate cyclo-ligase: Mthfs (101740948).
- 5,10-Methenyltetrahydrofolate => Tetrahydrofolate. 5'-Phosphoribosylglycinamide + 5,10-Methenyltetrahydrofolate + H2O <=> 5'-Phosphoribosyl-N-formylglycinamide + Tetrahydrofolate (R04326, EC 2.1.2.2). Catalysed by phosphoribosylamine--glycine ligase / phosphoribosylglycinamide formyltransferase / phosphoribosylformylglycinamidine cyclo-ligase: Gart (101744981).
- 10-Formyltetrahydrofolate => Tetrahydrofolate. 10-Formyltetrahydrofolate + NADP+ + H2O <=> Tetrahydrofolate + CO2 + NADPH + H+ (R00941, EC 1.5.1.6). Catalysed by formyltetrahydrofolate dehydrogenase: 101747054.
- 10-Formyltetrahydrofolate => Tetrahydrofolate. L-Methionyl-tRNA + 10-Formyltetrahydrofolate <=> Tetrahydrofolate + N-Formylmethionyl-tRNA (R03940, EC 2.1.2.9). Catalysed by methionyl-tRNA formyltransferase: 101740404.
- 10-Formyltetrahydrofolate <=> Tetrahydrofolate. 10-Formyltetrahydrofolate + 5'-Phosphoribosylglycinamide <=> Tetrahydrofolate + 5'-Phosphoribosyl-N-formylglycinamide (R04325, EC 2.1.2.2). Catalysed by phosphoribosylamine--glycine ligase / phosphoribosylglycinamide formyltransferase / phosphoribosylformylglycinamidine cyclo-ligase: Gart.
- 10-Formyltetrahydrofolate <=> Tetrahydrofolate. 10-Formyltetrahydrofolate + 1-(5'-Phosphoribosyl)-5-amino-4-imidazolecarboxamide <=> Tetrahydrofolate + 1-(5'-Phosphoribosyl)-5-formamido-4-imidazolecarboxamide (R04560, EC 2.1.2.3). Catalysed by phosphoribosylaminoimidazolecarboxamide formyltransferase / IMP cyclohydrolase: 101741082.
- Folate => Tetrahydrofolate. Tetrahydrofolate + 2 NAD+ <=> Folate + 2 NADH + 2 H+ (R00937, EC 1.5.1.3). Catalysed by dihydrofolate reductase: Dhfr.
- Folate => Tetrahydrofolate. Tetrahydrofolate + 2 NADP+ <=> Folate + 2 NADPH + 2 H+ (R00940, EC 1.5.1.3). Catalysed by dihydrofolate reductase: Dhfr.
- Folate <=> Dihydrofolate. Dihydrofolate + NAD+ <=> Folate + NADH + H+ (R02235, EC 1.5.1.3). Catalysed by dihydrofolate reductase: Dhfr.
- Folate <=> Dihydrofolate. Dihydrofolate + NADP+ <=> Folate + NADPH + H+ (R02236, EC 1.5.1.3). Catalysed by dihydrofolate reductase: Dhfr.

Modules complete in this genome:
- Methionine degradation (M00035)
- C1-unit interconversion, eukaryotes (M00141)
- Cysteine biosynthesis, homocysteine + serine => cysteine (M00338)
- Betaine biosynthesis, choline => betaine (M00555)
- Glycine cleavage system (M00621)
